Organism: Miscanthus sinensis
Source: MapMan bin assignment (PLAZA 5.0)

Genes assigned to this bin (2):
- Misin03G311700
- Misin04G392400

MapMan bin: Lipid metabolism > lipid degradation > fatty acid degradation > alternative beta-oxidation > monofunctionial hydroxyacyl-CoA dehydrogenase
Identifier: 5.7.3.3.2
Parent bin: Lipid metabolism > lipid degradation > fatty acid degradation > alternative beta-oxidation
